Pathway: Folate biosynthesis - Mesomycoplasma dispar
KEGG pathway mds00790
Organism: Mesomycoplasma dispar (Prokaryotes > Bacteria > Mycoplasmatota > Mesomycoplasma)
Genes are placed on KEGG's reference pathway by orthology. The organism may not use every step.
Class: Metabolism > Metabolism of cofactors and vitamins

Reactions
* GTP => Formamidopyrimidine nucleoside triphosphate. GTP + H2O <=> Formamidopyrimidine nucleoside triphosphate (R00428, EC 3.5.4.16). Catalysed by GTP cyclohydrolase I: MDIS_00275.
* Formamidopyrimidine nucleoside triphosphate => 2,5-Diaminopyrimidine nucleoside triphosphate. Formamidopyrimidine nucleoside triphosphate + H2O <=> 2,5-Diaminopyrimidine nucleoside triphosphate + Formate (R05046, EC 3.5.4.16). Catalysed by GTP cyclohydrolase I: MDIS_00275.
* 2,5-Diaminopyrimidine nucleoside triphosphate <=> 2,5-Diamino-6-(5'-triphosphoryl-3',4'-trihydroxy-2'-oxopentyl)-amino-4-oxopyrimidine (R05048, EC 3.5.4.16). Catalysed by GTP cyclohydrolase I: MDIS_00275.
* 2,5-Diamino-6-(5'-triphosphoryl-3',4'-trihydroxy-2'-oxopentyl)-amino-4-oxopyrimidine => 7,8-Dihydroneopterin 3'-triphosphate. 7,8-Dihydroneopterin 3'-triphosphate + H2O <=> 2,5-Diamino-6-(5'-triphosphoryl-3',4'-trihydroxy-2'-oxopentyl)-amino-4-oxopyrimidine (R04639, EC 3.5.4.16). Catalysed by GTP cyclohydrolase I: MDIS_00275.
